α-linolenate biosynthesis I (plants and red algae)

Organism: Calotropis gigantea
Source: CgiganteaCyc enzyme list, placed on PMN pathways by enzyme name (computationally predicted pathway/genome database)

Reaction steps:
1. a [glycerolipid]-linoleate + 2 reduced ferredoxin [iron-sulfur] cluster + dioxygen + 2 H+ => a [glycerolipid]-α-linolenate + 2 oxidized ferredoxin [iron-sulfur] cluster + 2 H2O (EC 1.14.19.35; RXN-9667)
   enzyme: linolenoyl-lipid 15-desaturase, encoded by CAL_G004259
2. a [glycerolipid]-linoleate + 2 ferrocytochrome b5 + dioxygen + 2 H+ => a [glycerolipid]-α-linolenate + 2 ferricytochrome b5 + 2 H2O (EC 1.14.19.25; RXN-16046)
   enzyme: linolenoyl-lipid 15-desaturase, encoded by CAL_G004259

Genes (1): CAL_G004259

Identifier: PWY-5997
Pathway class: α-Linolenate Biosynthesis
Linked pathways: a [glycerolipid]-α-linolenate -> arachidonate biosynthesis I (6-desaturase, lower eukaryotes)
Evidence in the reference record: computational

Summary (from the reference record of this pathway):
General Background α-linolenate (often refferred to as simply linolenate) is a polyunsaturated fatty acid (18:3) that is an important constituent of plant membranes. It is also known as an ω-3 fatty acid, referring to the position of the first double bond from the methyl end of the fatty acid. Seed oils are the richest sources of α-linolenate, especially those of rapeseed (canola), soybeans, walnuts, flaxseed (Linseed), perilla, chia and hemp. It is also common in the lipids that are found in thylakoid membranes in the green leaves of broadleaf plants, and in cyanobacteria and alga [PMID 4621688, 414660]. α-linolenate is an essential fatty acid for animals, and is considered an essential dietary requirement for all mammals. About This Pathway In all plant tissues, the major glycerolipids are first synthesized using only palmityl (16:0) and oleoyl (18:1) acyl groups, the products of the plastidic saturated fatty acid synthesis (see palmitate biosynthesis II (bacteria and plants), stearate biosynthesis II (plants) and oleate biosynthesis I (plants)). Subsequent desaturation of the fatty acids to the highly unsaturated forms typical of the membranes of plant cells is carried while they are already attached to lipids. Most of the oleoyl-[acp] is released from the [acp]-moiety and exported from the plastid to the endoplasmic reticulum (ER), and is converted to oleoyl-CoA in the process by the plastidic acyl-CoA synthetase. The oleoyl-CoA is incorporated into lipids, forming a 1,2-diacyl-sn-glycerol-3-phosphate, a diacylglycerol, and a phosphatidylcholine. Further desaturation of the oleoyl groups to linoleoyl groups in the ER occurrs while incorporated into lipids. The first step, which produces a lipid linoleoyl group, is catalyzed by the fatty acyl Δ15 desaturase (endoplasmic reticulum), encoded by the FAD2 gene. The second step, which produces a lipid α-linolenoyl group, is catalyzed by the FAD3-encoded fatty acyl Δ15 desaturase (endoplasmic reticulum). A smaller portion of the oleoyl-[acp] molecules can be incorporated into a 1,2-diacyl-sn-glycerol-3-phosphate and a diacylglycerol within the chloroplast. In this case, the desaturation to a lipid linoleoyl group occurs by a plastidic desaturase, which is encoded by the FAD6 gene, and further desaturation into a lipid α-linolenoyl group is catalyzed by two plastidic desaturases, encoded by the FAD7 and FAD8 genes [PMID 12232435, 11814526].
